L-kynurenine degradation in Roseivivax sediminis

Class: Amino-acid degradation. Proteins placed by automatic annotation (unreviewed entries).

Sub-pathway: L-alanine and anthranilate from L-kynurenine
Step 1 of 1: kynureninase (EC 3.7.1.3). Genes: SAMN04515678_1084 (A0A1I1Z4T5)
  L-kynurenine + H2O = anthranilate + L-alanine + H(+) [RHEA:16813]
  3-hydroxy-L-kynurenine + H2O = 3-hydroxyanthranilate + L-alanine + H(+) [RHEA:25143]
